Protein translocation > chloroplast > inner envelope TIC translocation system > redox regulon complex > component Tic32
Erigeron canadensis, MapMan bin assignment (PLAZA 5.0)

Identifier: 23.1.3.5.1
Parent bin: Protein translocation > chloroplast > inner envelope TIC translocation system > redox regulon complex

Genes assigned to this bin (6):
- ECA232G1129
- ECA233G1969
- ECA233G4775
- ECA240G2398
- ECA246G1361
- ECA246G4808
